# Biosynthesis of various siderophores - Microbacterium betulae
KEGG pathway mbet00975
Organism: Microbacterium betulae (Prokaryotes > Bacteria > Actinomycetota > Microbacterium)
Genes are placed on KEGG's reference pathway by orthology. The organism may not use every step.
Class: Metabolism > Biosynthesis of other secondary metabolites

Reactions:
- Cadaverine + FADH2 + Oxygen <=> N-Hydroxycadaverine + FAD + H2O (R13598, EC 1.14.13.-). Catalysed by putrescine/cadaverine/1,3-diaminopropane N-hydroxylase: N8K70_16495.

Other genes on the map:
- N8K70_16500: pyridoxal-dependent decarboxylase [K28682; EC 4.1.1.18]
